Degradation of flavonoids - Pseudomonas bambusae
KEGG pathway pbab00946
Organism: Pseudomonas bambusae (Prokaryotes > Bacteria > other Gammaproteobacteria > Pseudomonas)
The steps and any description are KEGG's general ones. This genome's genes are matched to them by orthology.
Only part of this genome's gene assignments is listed here.
Class: Metabolism > Biosynthesis of other secondary metabolites

[Reactions]
  Daidzin => Daidzein. Daidzin + H2O <=> Daidzein + beta-D-Glucose (R13051, EC 3.2.1.21). Catalysed by beta-glucosidase: bglX (AAEO81_06780).
  Genistin => Genistein. Genistin + H2O <=> Genistein + beta-D-Glucose (R13052, EC 3.2.1.21). Catalysed by beta-glucosidase: bglX.
  Isoquercitrin => Quercetin. Isoquercitrin + H2O <=> Quercetin + beta-D-Glucose (R13065, EC 3.2.1.21). Catalysed by beta-glucosidase: bglX.
  Naringenin 7-O-beta-D-glucoside => Naringenin. Naringenin 7-O-beta-D-glucoside + H2O <=> Naringenin + beta-D-Glucose (R13081, EC 3.2.1.21). Catalysed by beta-glucosidase: bglX.
